Organism: Vibrio nereis. Proteins placed by automatic annotation (unreviewed entries).

Sub-pathway: FAD from FMN
Step 1 of 1: FAD synthase (EC 2.7.7.2); riboflavin kinase (EC 2.7.1.26). Genes: AKJ17_01980 (A0A0M0HSD1)
  FMN + ATP + H(+) = FAD + diphosphate [RHEA:17237]
  riboflavin + ATP = FMN + ADP + H(+) [RHEA:14357]

Pathway: FAD biosynthesis (cofactor biosynthesis) in Vibrio nereis.
